Pathway: Caprolactam degradation - Moraxella catarrhalis 25239
KEGG pathway mcat00930
Organism: Moraxella catarrhalis 25239 (Prokaryotes > Bacteria > other Gammaproteobacteria > Moraxella)
The steps and any description are KEGG's general ones. This genome's genes are matched to them by orthology.
Class: Metabolism > Xenobiotics biodegradation and metabolism

## Reactions
- 5-Carboxy-2-pentenoyl-CoA => (3S)-3-Hydroxyadipyl-CoA. 5-Carboxy-2-pentenoyl-CoA + H2O <=> (3S)-3-Hydroxyadipyl-CoA (R06942, EC 4.2.1.17). Catalysed by 3-hydroxyacyl-CoA dehydrogenase / enoyl-CoA hydratase / 3-hydroxybutyryl-CoA epimerase / enoyl-CoA isomerase: fadB (MC25239_00129).
- (3S)-3-Hydroxyadipyl-CoA => 3-Oxoadipyl-CoA. (3S)-3-Hydroxyadipyl-CoA + NAD+ <=> 3-Oxoadipyl-CoA + NADH + H+ (R06941, EC 1.1.1.35). Catalysed by 3-hydroxyacyl-CoA dehydrogenase / enoyl-CoA hydratase / 3-hydroxybutyryl-CoA epimerase / enoyl-CoA isomerase: fadB.
